# Pentose phosphate pathway - Borreliella spielmanii
KEGG pathway bspi00030
Organism: Borreliella spielmanii (Prokaryotes > Bacteria > Spirochaetota > Borreliella)
Genes are placed on KEGG's reference pathway by orthology. The organism may not use every step.
Class: Metabolism > Carbohydrate metabolism

Pentose phosphate pathway, oxidative phase, glucose-6P => ribulose-5P (module M00006, complete in this genome):
Step 1: beta-D-Glucose 6-phosphate => D-Glucono-1,5-lactone 6-phosphate. beta-D-Glucose 6-phosphate + NADP+ <=> D-Glucono-1,5-lactone 6-phosphate + NADPH + H+ (R02736, EC 1.1.1.363, 1.1.1.49). Catalysed by glucose-6-phosphate 1-dehydrogenase: zwf (QIA25_03810). Alternatively: beta-D-Glucose 6-phosphate + NAD+ <=> D-Glucono-1,5-lactone 6-phosphate + NADH + H+ (R10907, EC 1.1.1.363). Catalysed by glucose-6-phosphate 1-dehydrogenase: zwf.
Step 2: D-Glucono-1,5-lactone 6-phosphate => 6-Phospho-D-gluconate. D-Glucono-1,5-lactone 6-phosphate + H2O <=> 6-Phospho-D-gluconate (R02035, EC 3.1.1.31). Catalysed by 6-phosphogluconolactonase: QIA25_01710.
Step 3: 6-Phospho-D-gluconate => D-Ribulose 5-phosphate. 6-Phospho-D-gluconate + NADP+ <=> D-Ribulose 5-phosphate + CO2 + NADPH + H+ (R01528, EC 1.1.1.44). Catalysed by 6-phosphogluconate dehydrogenase: gnd (QIA25_03395). Alternatively: 6-Phospho-D-gluconate + NAD+ <=> D-Ribulose 5-phosphate + CO2 + NADH + H+ (R10221, EC 1.1.1.343). Catalysed by 6-phosphogluconate dehydrogenase: gnd.

Pentose phosphate pathway (Pentose phosphate cycle) (module M00004, partly present):
Step 1: beta-D-Glucose 6-phosphate => D-Glucono-1,5-lactone 6-phosphate. Reaction R02736 (zwf), as in step 1 of module M00006. Alternatively: Reaction R10907 (zwf), as in step 1 of module M00006.
Step 2: D-Glucono-1,5-lactone 6-phosphate => 6-Phospho-D-gluconate. Reaction R02035 (QIA25_01710), as in step 2 of module M00006.
Step 3: 6-Phospho-D-gluconate => D-Ribulose 5-phosphate. Reaction R01528 (gnd), as in step 3 of module M00006. Alternatively: Reaction R10221 (gnd), as in step 3 of module M00006.
Step 4: D-Ribulose 5-phosphate <=> D-Xylulose 5-phosphate. Reaction R01529. No gene is listed for this step.
Step 5: From the product of step 3: D-Ribulose 5-phosphate <=> D-Ribose 5-phosphate. D-Ribose 5-phosphate <=> D-Ribulose 5-phosphate (R01056, EC 5.3.1.6). Catalysed by ribose 5-phosphate isomerase A: rpiA (QIA25_03915).
Step 6: D-Ribose 5-phosphate + D-Xylulose 5-phosphate <=> Sedoheptulose 7-phosphate + D-Glyceraldehyde 3-phosphate. Reaction R01641. No gene is listed for this step.
Step 7: Sedoheptulose 7-phosphate + D-Glyceraldehyde 3-phosphate <=> D-Erythrose 4-phosphate + D-Fructose 6-phosphate. Reaction R08575. No gene is listed for this step.
Step 8: D-Erythrose 4-phosphate + D-Xylulose 5-phosphate <=> D-Fructose 6-phosphate + D-Glyceraldehyde 3-phosphate. Reaction R01067. No gene is listed for this step.
Step 9: D-Fructose 6-phosphate <=> alpha-D-Glucose 6-phosphate. alpha-D-Glucose 6-phosphate <=> D-Fructose 6-phosphate (R13199, EC 5.3.1.9). Catalysed by glucose-6-phosphate isomerase: QIA25_04285.
Step 10: alpha-D-Glucose 6-phosphate <=> beta-D-Glucose 6-phosphate (R02739, EC 5.3.1.9). Catalysed by glucose-6-phosphate isomerase: QIA25_04285.

Formaldehyde assimilation, ribulose monophosphate pathway (module M00345, partly present):
Step 1: D-Ribulose 5-phosphate + Formaldehyde <=> D-arabino-Hex-3-ulose 6-phosphate. Reaction R05338. No gene is listed for this step.
Step 2: D-arabino-Hex-3-ulose 6-phosphate <=> D-Fructose 6-phosphate. Reaction R05339. No gene is listed for this step.
Step 3: D-Fructose 6-phosphate => D-Fructose 1,6-bisphosphate. ATP + D-Fructose 6-phosphate <=> ADP + D-Fructose 1,6-bisphosphate (R00756, EC 2.7.1.11). Catalysed by 6-phosphofructokinase 1: QIA25_04270.
Step 4: D-Fructose 1,6-bisphosphate <=> D-Glyceraldehyde 3-phosphate. D-Fructose 1,6-bisphosphate <=> Glycerone phosphate + D-Glyceraldehyde 3-phosphate (R01068, EC 4.1.2.13). Catalysed by fructose-bisphosphate aldolase, class II: fbaA (QIA25_02815).

Further reactions:
  D-Ribose 5-phosphate <=> 5-Phospho-alpha-D-ribose 1-diphosphate. ATP + D-Ribose 5-phosphate <=> AMP + 5-Phospho-alpha-D-ribose 1-diphosphate (R01049, EC 2.7.6.1). Catalysed by ribose-phosphate pyrophosphokinase: QIA25_03310.
  D-Fructose 6-phosphate <=> D-Fructose 1,6-bisphosphate. Diphosphate + D-Fructose 6-phosphate <=> Orthophosphate + D-Fructose 1,6-bisphosphate (R00764, EC 2.7.1.90). Catalysed by diphosphate-dependent phosphofructokinase: QIA25_00710.
  alpha-D-Glucose 6-phosphate <=> beta-D-Fructose 6-phosphate (R02740, EC 5.3.1.9). Catalysed by glucose-6-phosphate isomerase: QIA25_04285.

Modules complete in this genome:
  PRPP biosynthesis, ribose-5P => PRPP (M00005)
  Pentose phosphate pathway, oxidative phase, glucose-6P => ribulose-5P (M00006)
